Organism: Dialister hominis. Proteins placed by automatic annotation (unreviewed entries).

Member: glucosamine-1-phosphate N-acetyltransferase (EC 2.3.1.157); UDP-N-acetylglucosamine diphosphorylase (EC 2.7.7.23). Genes: glmU (Dia5BBH33_11750, A0A8D5A687)
  alpha-D-glucosamine 1-phosphate + acetyl-CoA = N-acetyl-alpha-D-glucosamine 1-phosphate + CoA + H(+) [RHEA:13725]
  N-acetyl-alpha-D-glucosamine 1-phosphate + UTP + H(+) = UDP-N-acetyl-alpha-D-glucosamine + diphosphate [RHEA:13509]
Member: UDP-3-O-(3-hydroxymyristoyl)glucosamine N-acyltransferase (EC 2.3.1.191). Genes: lpxD (Dia5BBH33_10250, A0A8D5A628)
  a UDP-3-O-[(3R)-3-hydroxyacyl]-alpha-D-glucosamine + a (3R)-hydroxyacyl-[ACP] = a UDP-2-N,3-O-bis[(3R)-3-hydroxyacyl]-alpha-D-glucosamine + holo-[ACP] + H(+) [RHEA:53836]
Member: lipid-A-disaccharide synthase (EC 2.4.1.182). Genes: lpxB (Dia5BBH33_02560, A0A8D5A0Y0)
  a lipid X + a UDP-2-N,3-O-bis[(3R)-3-hydroxyacyl]-alpha-D-glucosamine = a lipid A disaccharide + UDP + H(+) [RHEA:67828]

Pathway: LPS lipid A biosynthesis (bacterial outer membrane biogenesis) in Dialister hominis.
